L-threonine biosynthesis in Neisseria brasiliensis

Class: Amino-acid biosynthesis. Proteins placed by automatic annotation (unreviewed entries).

Sub-pathway: L-threonine from L-aspartate
Step 1 of 5: aspartate kinase (EC 2.7.2.4). Genes: GJU80_09865 (A0A5Q3RVK4)
  L-aspartate + ATP = 4-phospho-L-aspartate + ADP [RHEA:23776]
Step 2 of 5: aspartate-semialdehyde dehydrogenase (EC 1.2.1.11). Genes: asd (GJU80_04500, A0A7X2GXR1)
  L-aspartate 4-semialdehyde + phosphate + NADP(+) = 4-phospho-L-aspartate + NADPH + H(+) [RHEA:24284]
Step 4 of 5: homoserine kinase (EC 2.7.1.39). Genes: thrB (GJU80_08110, A0A7X2GYQ7)
  L-homoserine + ATP = O-phospho-L-homoserine + ADP + H(+) [RHEA:13985]

Not placed at a step:
Other members. Genes: GJU80_11550 (A0A7X2H076)
